Organism: Cucumis sativus
Source: MapMan bin assignment (MapMan store resource 536)

Genes assigned to this bin (1):
- csav3_2g004460

MapMan bin: RNA processing > RNA export > receptor-mediated nuclear transport > nuclear transport receptor activities > snRNA transport karyopherin (XPO5)
Identifier: 16.3.1.1.2
Parent bin: RNA processing > RNA export > receptor-mediated nuclear transport > nuclear transport receptor activities
